L-tryptophan biosynthesis in Dehalogenimonas alkenigignens

Class: Amino-acid biosynthesis. Proteins placed by automatic annotation (unreviewed entries).

Sub-pathway: L-tryptophan from chorismate
Step 1 of 5: anthranilate synthase (EC 4.1.3.27). Genes: trpE (DEALK_09380, A0A0W0GHQ8)
  chorismate + L-glutamine = anthranilate + pyruvate + L-glutamate + H(+) [RHEA:21732]
Step 2 of 5: anthranilate phosphoribosyltransferase (EC 2.4.2.18). Genes: trpD (DEALK_09400, A0A0W0GHR5)
  N-(5-phospho-beta-D-ribosyl)anthranilate + diphosphate = 5-phospho-alpha-D-ribose 1-diphosphate + anthranilate [RHEA:11768]
Step 3 of 5: phosphoribosylanthranilate isomerase (EC 5.3.1.24). Genes: trpF (DEALK_09420, A0A0W0GHS3)
  N-(5-phospho-beta-D-ribosyl)anthranilate = 1-(2-carboxyphenylamino)-1-deoxy-D-ribulose 5-phosphate [RHEA:21540]
Step 4 of 5: indole-3-glycerol-phosphate synthase (EC 4.1.1.48). Genes: trpC (DEALK_09410, A0A0W0GHQ5)
  1-(2-carboxyphenylamino)-1-deoxy-D-ribulose 5-phosphate + H(+) = (1S,2R)-1-C-(indol-3-yl)glycerol 3-phosphate + CO2 + H2O [RHEA:23476]
Step 5 of 5: tryptophan synthase (EC 4.2.1.20). Genes: trpB (DEALK_09430, A0A0W0GHS6), trpA (DEALK_09440, A0A0W0GHT4), trpB (DEALK_12870, A0A0W0GIQ6)
  (1S,2R)-1-C-(indol-3-yl)glycerol 3-phosphate + L-serine = D-glyceraldehyde 3-phosphate + L-tryptophan + H2O [RHEA:10532]
